EGR3: predicted functional interactions
Reactome functional interaction network. Organism: Homo sapiens.

EGR3 has a predicted functional interaction (classifier score) with EGR2 (0.90).